Betaine biosynthesis via choline pathway in Cordyceps fumosorosea ARSEF 2679

Class: Amine and polyamine biosynthesis. Proteins placed by automatic annotation (unreviewed entries).

Sub-pathway: betaine aldehyde from choline (monooxygenase route)
Step 1 of 1: choline monooxygenase (EC 1.14.15.7). Genes: ISF_00365 (A0A162LNU2), ISF_07244 (A0A167Q5V0)
  choline + 2 reduced [2Fe-2S]-[ferredoxin] + O2 + 2 H(+) = betaine aldehyde hydrate + 2 oxidized [2Fe-2S]-[ferredoxin] + H2O [RHEA:17769]
